Gut microbiome atlas model msp_0077: Tryptophan metabolism
Organism: unclassified Lachnospiraceae (metagenomic species pangenome msp_0077)
8 reactions.
The model file names no subsystems; reactions are grouped by the subsystem or pathway that their identifiers have in BiGG, VMH, KEGG or MetaCyc, so a group may be only a fragment of its pathway.

reaction | equation | compartment | EC | gene rule | PMID
L-Tryptophan:oxygen 2-oxidoreductase(decarboxylating) | O2 + L-Tryptophan => H2O + CO2 + Indole-3-acetamide | cytosol | 1.13.12.3 | - | -
Indole-3-acetamide amidohydrolase | H2O + Indole-3-acetamide => NH3 + Indoleacetate | cytosol | 3.5.1.4 | - | -
3-Indoleacetonitrile aminohydrolase | 2 H2O + 3-Indoleacetonitrile <=> NH3 + Indoleacetate | cytosol | 3.5.5.1 | - | -
N-Formylanthranilate amidohydrolase | H2O + Formylanthranilate <=> Formate + H+ + Anthranilate | cytosol | 3.5.1.9 | - | -
N-Formyl-L-kynurenine amidohydrolase | H2O + N-Formylkynurenine <=> Formate + H+ + L-Kynurenine | cytosol | 3.5.1.9 | - | -
Aryl-formylamine amidohydrolase | H2O + 5-Hydroxy-N-formylkynurenine <=> Formate + H+ + 5-Hydroxykynurenine | cytosol | 3.5.1.9 | - | -
Indole-3-acetaldehyde:NAD+ oxidoreductase | H2O + NAD + Indoleacetaldehyde => NADH + 2 H+ + Indoleacetate | cytosol | 1.2.1.3 | - | -
5-Hydroxyindoleacetaldehyde:NAD+ oxidoreductase | H2O + NAD + 5-Hydroxyindoleacetaldehyde => NADH + 2 H+ + 5-Hydroxyindoleacetate | cytosol | 1.2.1.3 | - | -